Organism: Asparagus officinalis
Source: MapMan bin assignment (PLAZA 5.0)

Components (15):
evm.TU.AsparagusV1_08.957.V1.1, evm.TU.AsparagusV1_05.3137.V1.1, evm.TU.AsparagusV1_07.1057.V1.1, evm.TU.AsparagusV1_06.1001.V1.1, evm.TU.AsparagusV1_01.3461.V1.1, evm.TU.AsparagusV1_05.1618.V1.1, evm.TU.AsparagusV1_03.2756.V1.1, evm.TU.AsparagusV1_07.775.V1.1, evm.TU.AsparagusV1_05.1776.V1.1, evm.TU.AsparagusV1_05.3142.V1.1, evm.TU.AsparagusV1_08.967.V1.1, evm.TU.AsparagusV1_01.2442.V1.1, evm.TU.AsparagusV1_02.1222.V1.1, evm.TU.AsparagusV1_09.525.V1.1, evm.TU.AsparagusV1_04.151.V1.1

Assembly (1):
evm.TU.AsparagusV1_02.1452.V1.1

Trafficking (4):
evm.TU.AsparagusV1_01.632.V1.1, evm.TU.AsparagusV1_05.2388.V1.1, evm.TU.AsparagusV1_05.3531.V1.1, evm.TU.AsparagusV1_07.1716.V1.1

Microtubule-dependent insertion (7):
evm.TU.AsparagusV1_01.2777.V1.1, evm.TU.AsparagusV1_03.163.V1.1, evm.TU.AsparagusV1_03.164.V1.1, evm.TU.AsparagusV1_03.1765.V1.1, evm.TU.AsparagusV1_05.1996.V1.1, evm.TU.AsparagusV1_05.3252.V1.1, evm.TU.AsparagusV1_09.697.V1.1

Secondary (4):
evm.TU.AsparagusV1_10.851.V1.1, evm.TU.AsparagusV1_09.726.V1.1, evm.TU.AsparagusV1_10.974.V1.1, evm.TU.AsparagusV1_02.1181.V1.1

MapMan bin: Cell wall organisation > cellulose > cellulose synthase complex (CSC)
Identifier: 21.1.1
Parent bin: Cell wall organisation > cellulose
Child terms with annotated genes: Cell wall organisation > cellulose > cellulose synthase complex (CSC) > CSC components (15); Cell wall organisation > cellulose > cellulose synthase complex (CSC) > CSC assembly (1); Cell wall organisation > cellulose > cellulose synthase complex (CSC) > CSC trafficking (4); Cell wall organisation > cellulose > cellulose synthase complex (CSC) > microtubule-dependent CSC insertion (7); Cell wall organisation > cellulose > cellulose synthase complex (CSC) > secondary cell wall CSC (4)
